A KEGG organism pathway
Organism: Garra rufa (doctor fish) (Eukaryotes > Animals > Fishes > Cypriniformes) (part 8 of 14)
Derived from the reference map by orthology, which does not show that the pathway is active here.

Genes:
* 141310323: 5S ribosomal RNA [K01981]
* 141310324: 5S ribosomal RNA [K01981]
* 141310325: 5S ribosomal RNA [K01981]
* 141310326: 5S ribosomal RNA [K01981]
* 141310327: 5S ribosomal RNA [K01981]
* 141310328: 5S ribosomal RNA [K01981]
* 141310329: 5S ribosomal RNA [K01981]
* 141310330: 5S ribosomal RNA [K01981]
* 141310331: 5S ribosomal RNA [K01981]
* 141310332: 5S ribosomal RNA [K01981]
* 141310333: 5S ribosomal RNA [K01981]
* 141310334: 5S ribosomal RNA [K01981]
* 141310335: 5S ribosomal RNA [K01981]
* 141310336: 5S ribosomal RNA [K01981]
* 141310339: 5S ribosomal RNA [K01981]
* 141310340: 5S ribosomal RNA [K01981]
* 141310341: 5S ribosomal RNA [K01981]
* 141310342: 5S ribosomal RNA [K01981]
* 141310343: 5S ribosomal RNA [K01981]
* 141310344: 5S ribosomal RNA [K01981]
* 141310345: 5S ribosomal RNA [K01981]
* 141310346: 5S ribosomal RNA [K01981]
* 141310347: 5S ribosomal RNA [K01981]
* 141310348: 5S ribosomal RNA [K01981]
* 141310351: 5S ribosomal RNA [K01981]
* 141310352: 5S ribosomal RNA [K01981]
* 141310353: 5S ribosomal RNA [K01981]
* 141310354: 5S ribosomal RNA [K01981]
* 141310355: 5S ribosomal RNA [K01981]
* 141310356: 5S ribosomal RNA [K01981]
* 141310357: 5S ribosomal RNA [K01981]
* 141310358: 5S ribosomal RNA [K01981]
* 141310359: 5S ribosomal RNA [K01981]
* 141310360: 5S ribosomal RNA [K01981]
* 141310361: 5S ribosomal RNA [K01981]
* 141310362: 5S ribosomal RNA [K01981]
* 141310363: 5S ribosomal RNA [K01981]
* 141310365: 5S ribosomal RNA [K01981]
* 141310366: 5S ribosomal RNA [K01981]
* 141310367: 5S ribosomal RNA [K01981]
* 141310368: 5S ribosomal RNA [K01981]
* 141310369: 5S ribosomal RNA [K01981]
* 141310370: 5S ribosomal RNA [K01981]
* 141310371: 5S ribosomal RNA [K01981]
* 141310372: 5S ribosomal RNA [K01981]
* 141310373: 5S ribosomal RNA [K01981]
* 141310374: 5S ribosomal RNA [K01981]
* 141310375: 5S ribosomal RNA [K01981]
* 141310376: 5S ribosomal RNA [K01981]
* 141310377: 5S ribosomal RNA [K01981]
* 141310378: 5S ribosomal RNA [K01981]
* 141310379: 5S ribosomal RNA [K01981]
* 141310380: 5S ribosomal RNA [K01981]
* 141310381: 5S ribosomal RNA [K01981]
* 141310382: 5S ribosomal RNA [K01981]
* 141310383: 5S ribosomal RNA [K01981]
* 141310384: 5S ribosomal RNA [K01981]
* 141310385: 5S ribosomal RNA [K01981]
* 141310386: 5S ribosomal RNA [K01981]
* 141310387: 5S ribosomal RNA [K01981]
* 141310388: 5S ribosomal RNA [K01981]
* 141310389: 5S ribosomal RNA [K01981]
* 141310390: 5S ribosomal RNA [K01981]
* 141310391: 5S ribosomal RNA [K01981]
* 141310392: 5S ribosomal RNA [K01981]
* 141310393: 5S ribosomal RNA [K01981]
* 141310394: 5S ribosomal RNA [K01981]
* 141310395: 5S ribosomal RNA [K01981]
* 141310396: 5S ribosomal RNA [K01981]
* 141310397: 5S ribosomal RNA [K01981]
* 141310398: 5S ribosomal RNA [K01981]
* 141310399: 5S ribosomal RNA [K01981]
* 141310400: 5S ribosomal RNA [K01981]
* 141310401: 5S ribosomal RNA [K01981]
* 141310402: 5S ribosomal RNA [K01981]
* 141310403: 5S ribosomal RNA [K01981]
* 141310404: 5S ribosomal RNA [K01981]
* 141310405: 5S ribosomal RNA [K01981]
* 141310406: 5S ribosomal RNA [K01981]
* 141310408: 5S ribosomal RNA [K01981]
* 141310409: 5S ribosomal RNA [K01981]
* 141310410: 5S ribosomal RNA [K01981]
* 141310411: 5S ribosomal RNA [K01981]
* 141310412: 5S ribosomal RNA [K01981]
* 141310413: 5S ribosomal RNA [K01981]
* 141310414: 5S ribosomal RNA [K01981]
* 141310415: 5S ribosomal RNA [K01981]
* 141310416: 5S ribosomal RNA [K01981]
* 141310417: 5S ribosomal RNA [K01981]
* 141310425: 5S ribosomal RNA [K01981]
* 141310430: 5S ribosomal RNA [K01981]
* 141310435: 5S ribosomal RNA [K01981]
* 141310436: 5S ribosomal RNA [K01981]
* 141310439: 5S ribosomal RNA [K01981]
* 141310440: 5S ribosomal RNA [K01981]
* 141310442: 5S ribosomal RNA [K01981]
* 141310447: 5S ribosomal RNA [K01981]
* 141310454: 5S ribosomal RNA [K01981]
* 141310458: 5S ribosomal RNA [K01981]
* 141310466: 5S ribosomal RNA [K01981]
* 141310469: 5S ribosomal RNA [K01981]
* 141310479: 5S ribosomal RNA [K01981]
* 141310480: 5S ribosomal RNA [K01981]
* 141310492: 5S ribosomal RNA [K01981]
* 141310502: 5S ribosomal RNA [K01981]
* 141310504: 5S ribosomal RNA [K01981]
* 141310513: 5S ribosomal RNA [K01981]
* 141310516: 5S ribosomal RNA [K01981]
* 141310520: 5S ribosomal RNA [K01981]
* 141310521: 5S ribosomal RNA [K01981]
* 141310522: 5S ribosomal RNA [K01981]
* 141310524: 5S ribosomal RNA [K01981]
* 141310527: 5S ribosomal RNA [K01981]
* 141310535: 5S ribosomal RNA [K01981]
* 141310539: 5S ribosomal RNA [K01981]
* 141310546: 5S ribosomal RNA [K01981]
* 141310551: 5S ribosomal RNA [K01981]
* 141310557: 5S ribosomal RNA [K01981]
* 141310558: 5S ribosomal RNA [K01981]
* 141310564: 5S ribosomal RNA [K01981]
* 141310568: 5S ribosomal RNA [K01981]
* 141310576: 5S ribosomal RNA [K01981]
* 141310579: 5S ribosomal RNA [K01981]
* 141310588: 5S ribosomal RNA [K01981]
* 141310591: 5S ribosomal RNA [K01981]
* 141310601: 5S ribosomal RNA [K01981]
* 141310602: 5S ribosomal RNA [K01981]
* 141310613: 5S ribosomal RNA [K01981]
* 141310614: 5S ribosomal RNA [K01981]
* 141310624: 5S ribosomal RNA [K01981]
* 141310626: 5S ribosomal RNA [K01981]
* 141310635: 5S ribosomal RNA [K01981]
* 141310638: 5S ribosomal RNA [K01981]
* 141310646: 5S ribosomal RNA [K01981]
* 141310650: 5S ribosomal RNA [K01981]
* 141310657: 5S ribosomal RNA [K01981]
* 141310662: 5S ribosomal RNA [K01981]
* 141310668: 5S ribosomal RNA [K01981]
* 141310674: 5S ribosomal RNA [K01981]
* 141310679: 5S ribosomal RNA [K01981]
* 141310681: 5S ribosomal RNA [K01981]
* 141310687: 5S ribosomal RNA [K01981]
* 141310690: 5S ribosomal RNA [K01981]
* 141310699: 5S ribosomal RNA [K01981]
* 141310701: 5S ribosomal RNA [K01981]
* 141310711: 5S ribosomal RNA [K01981]
* 141310712: 5S ribosomal RNA [K01981]
* 141310723: 5S ribosomal RNA [K01981]
* 141310724: 5S ribosomal RNA [K01981]
* 141310734: 5S ribosomal RNA [K01981]
* 141310736: 5S ribosomal RNA [K01981]
* 141310745: 5S ribosomal RNA [K01981]
* 141310748: 5S ribosomal RNA [K01981]
* 141310757: 5S ribosomal RNA [K01981]
* 141310761: 5S ribosomal RNA [K01981]
* 141310768: 5S ribosomal RNA [K01981]
* 141310773: 5S ribosomal RNA [K01981]
* 141310779: 5S ribosomal RNA [K01981]
* 141310785: 5S ribosomal RNA [K01981]
* 141310790: 5S ribosomal RNA [K01981]
* 141310797: 5S ribosomal RNA [K01981]
* 141310801: 5S ribosomal RNA [K01981]
* 141310804: 5S ribosomal RNA [K01981]
* 141310810: 5S ribosomal RNA [K01981]
* 141310812: 5S ribosomal RNA [K01981]
* 141310822: 5S ribosomal RNA [K01981]
* 141310823: 5S ribosomal RNA [K01981]
* 141310834: 5S ribosomal RNA [K01981]
* 141310835: 5S ribosomal RNA [K01981]
* 141310845: 5S ribosomal RNA [K01981]
* 141310847: 5S ribosomal RNA [K01981]
* 141310856: 5S ribosomal RNA [K01981]
* 141310859: 5S ribosomal RNA [K01981]
* 141310867: 5S ribosomal RNA [K01981]
* 141310871: 5S ribosomal RNA [K01981]
* 141310878: 5S ribosomal RNA [K01981]
* 141310883: 5S ribosomal RNA [K01981]
* 141310889: 5S ribosomal RNA [K01981]
* 141310895: 5S ribosomal RNA [K01981]
* 141310900: 5S ribosomal RNA [K01981]
* 141310907: 5S ribosomal RNA [K01981]
* 141310911: 5S ribosomal RNA [K01981]
* 141310919: 5S ribosomal RNA [K01981]
* 141310924: 5S ribosomal RNA [K01981]
* 141310928: 5S ribosomal RNA [K01981]
* 141310934: 5S ribosomal RNA [K01981]
* 141310935: 5S ribosomal RNA [K01981]
* 141310946: 5S ribosomal RNA [K01981]
* 141310947: 5S ribosomal RNA [K01981]
* 141310957: 5S ribosomal RNA [K01981]
* 141310959: 5S ribosomal RNA [K01981]
* 141310968: 5S ribosomal RNA [K01981]
* 141310971: 5S ribosomal RNA [K01981]
* 141310979: 5S ribosomal RNA [K01981]
* 141310983: 5S ribosomal RNA [K01981]
* 141310989: 5S ribosomal RNA [K01981]
* 141310990: 5S ribosomal RNA [K01981]
* 141310996: 5S ribosomal RNA [K01981]
* 141311001: 5S ribosomal RNA [K01981]
* 141311008: 5S ribosomal RNA [K01981]
* 141311012: 5S ribosomal RNA [K01981]
* 141311020: 5S ribosomal RNA [K01981]
* 141311023: 5S ribosomal RNA [K01981]
* 141311032: 5S ribosomal RNA [K01981]
* 141311034: 5S ribosomal RNA [K01981]
* 141311044: 5S ribosomal RNA [K01981]
* 141311045: 5S ribosomal RNA [K01981]
* 141311051: 5S ribosomal RNA [K01981]
* 141311056: 5S ribosomal RNA [K01981]
* 141311067: 5S ribosomal RNA [K01981]
* 141311070: 5S ribosomal RNA [K01981]
* 141311078: 5S ribosomal RNA [K01981]
* 141311082: 5S ribosomal RNA [K01981]
* 141311090: 5S ribosomal RNA [K01981]
* 141311095: 5S ribosomal RNA [K01981]
* 141311101: 5S ribosomal RNA [K01981]
* 141311107: 5S ribosomal RNA [K01981]
* 141311112: 5S ribosomal RNA [K01981]
* 141311119: 5S ribosomal RNA [K01981]
* 141311123: 5S ribosomal RNA [K01981]
* 141311131: 5S ribosomal RNA [K01981]
* 141311134: 5S ribosomal RNA [K01981]
* 141311143: 5S ribosomal RNA [K01981]
* 141311145: 5S ribosomal RNA [K01981]
* 141311155: 5S ribosomal RNA [K01981]
* 141311156: 5S ribosomal RNA [K01981]
* 141311167: 5S ribosomal RNA [K01981]
* 141311168: 5S ribosomal RNA [K01981]
* 141311174: 5S ribosomal RNA [K01981]
* 141311178: 5S ribosomal RNA [K01981]
* 141311181: 5S ribosomal RNA [K01981]
* 141311189: 5S ribosomal RNA [K01981]
* 141311193: 5S ribosomal RNA [K01981]
* 141311200: 5S ribosomal RNA [K01981]
* 141311205: 5S ribosomal RNA [K01981]
* 141311211: 5S ribosomal RNA [K01981]
* 141311217: 5S ribosomal RNA [K01981]
* 141311222: 5S ribosomal RNA [K01981]
* 141311229: 5S ribosomal RNA [K01981]
* 141311233: 5S ribosomal RNA [K01981]
* 141311241: 5S ribosomal RNA [K01981]
* 141311244: 5S ribosomal RNA [K01981]
* 141311253: 5S ribosomal RNA [K01981]
* 141311256: 5S ribosomal RNA [K01981]
* 141311266: 5S ribosomal RNA [K01981]
* 141311267: 5S ribosomal RNA [K01981]
* 141311278: 5S ribosomal RNA [K01981]
* 141311279: 5S ribosomal RNA [K01981]
* 141311289: 5S ribosomal RNA [K01981]
* 141311291: 5S ribosomal RNA [K01981]
* 141311297: 5S ribosomal RNA [K01981]
* 141311300: 5S ribosomal RNA [K01981]
* 141311304: 5S ribosomal RNA [K01981]
* 141311309: 5S ribosomal RNA [K01981]
* 141311310: 5S ribosomal RNA [K01981]
* 141311311: 5S ribosomal RNA [K01981]
* 141311312: 5S ribosomal RNA [K01981]
* 141311313: 5S ribosomal RNA [K01981]
* 141311314: 5S ribosomal RNA [K01981]
* 141311315: 5S ribosomal RNA [K01981]
* 141311316: 5S ribosomal RNA [K01981]
* 141311317: 5S ribosomal RNA [K01981]
* 141311318: 5S ribosomal RNA [K01981]
* 141311319: 5S ribosomal RNA [K01981]
* 141311320: 5S ribosomal RNA [K01981]
* 141311321: 5S ribosomal RNA [K01981]
* 141311322: 5S ribosomal RNA [K01981]
* 141311323: 5S ribosomal RNA [K01981]
* 141311324: 5S ribosomal RNA [K01981]
* 141311325: 5S ribosomal RNA [K01981]
* 141311326: 5S ribosomal RNA [K01981]
* 141311327: 5S ribosomal RNA [K01981]
* 141311328: 5S ribosomal RNA [K01981]
* 141311329: 5S ribosomal RNA [K01981]
* 141311330: 5S ribosomal RNA [K01981]
* 141311331: 5S ribosomal RNA [K01981]
* 141311332: 5S ribosomal RNA [K01981]
* 141311333: 5S ribosomal RNA [K01981]
* 141311334: 5S ribosomal RNA [K01981]
* 141311335: 5S ribosomal RNA [K01981]
* 141311336: 5S ribosomal RNA [K01981]
* 141311337: 5S ribosomal RNA [K01981]
* 141311338: 5S ribosomal RNA [K01981]
* 141311339: 5S ribosomal RNA [K01981]
* 141311340: 5S ribosomal RNA [K01981]
* 141311341: 5S ribosomal RNA [K01981]
* 141311342: 5S ribosomal RNA [K01981]
* 141311343: 5S ribosomal RNA [K01981]
* 141311344: 5S ribosomal RNA [K01981]
* 141311345: 5S ribosomal RNA [K01981]
* 141311346: 5S ribosomal RNA [K01981]
* 141311347: 5S ribosomal RNA [K01981]
* 141311348: 5S ribosomal RNA [K01981]
* 141311349: 5S ribosomal RNA [K01981]
* 141311350: 5S ribosomal RNA [K01981]
* 141311351: 5S ribosomal RNA [K01981]
* 141311352: 5S ribosomal RNA [K01981]
* 141311353: 5S ribosomal RNA [K01981]
* 141311354: 5S ribosomal RNA [K01981]
* 141311355: 5S ribosomal RNA [K01981]
* 141311356: 5S ribosomal RNA [K01981]
* 141311357: 5S ribosomal RNA [K01981]
* 141311358: 5S ribosomal RNA [K01981]
* 141311359: 5S ribosomal RNA [K01981]
* 141311360: 5S ribosomal RNA [K01981]
* 141311361: 5S ribosomal RNA [K01981]
* 141311362: 5S ribosomal RNA [K01981]
* 141311363: 5S ribosomal RNA [K01981]
* 141311364: 5S ribosomal RNA [K01981]
* 141311365: 5S ribosomal RNA [K01981]
* 141311366: 5S ribosomal RNA [K01981]
* 141311367: 5S ribosomal RNA [K01981]
* 141311368: 5S ribosomal RNA [K01981]
* 141311369: 5S ribosomal RNA [K01981]
* 141311370: 5S ribosomal RNA [K01981]
* 141311371: 5S ribosomal RNA [K01981]
* 141311372: 5S ribosomal RNA [K01981]
* 141311373: 5S ribosomal RNA [K01981]
* 141311374: 5S ribosomal RNA [K01981]
* 141311375: 5S ribosomal RNA [K01981]
* 141311376: 5S ribosomal RNA [K01981]
* 141311377: 5S ribosomal RNA [K01981]
* 141311378: 5S ribosomal RNA [K01981]
* 141311379: 5S ribosomal RNA [K01981]
* 141311380: 5S ribosomal RNA [K01981]
* 141311381: 5S ribosomal RNA [K01981]
* 141311382: 5S ribosomal RNA [K01981]
* 141311383: 5S ribosomal RNA [K01981]
* 141311384: 5S ribosomal RNA [K01981]
* 141311385: 5S ribosomal RNA [K01981]
* 141311386: 5S ribosomal RNA [K01981]
* 141311387: 5S ribosomal RNA [K01981]
* 141311388: 5S ribosomal RNA [K01981]
* 141311389: 5S ribosomal RNA [K01981]
* 141311390: 5S ribosomal RNA [K01981]
* 141311391: 5S ribosomal RNA [K01981]
* 141311392: 5S ribosomal RNA [K01981]
* 141311393: 5S ribosomal RNA [K01981]
* 141311394: 5S ribosomal RNA [K01981]
* 141311395: 5S ribosomal RNA [K01981]
* 141311396: 5S ribosomal RNA [K01981]
* 141311397: 5S ribosomal RNA [K01981]
* 141311398: 5S ribosomal RNA [K01981]
* 141311399: 5S ribosomal RNA [K01981]
* 141311400: 5S ribosomal RNA [K01981]
* 141311401: 5S ribosomal RNA [K01981]
* 141311402: 5S ribosomal RNA [K01981]
* 141311403: 5S ribosomal RNA [K01981]
* 141311404: 5S ribosomal RNA [K01981]
* 141311405: 5S ribosomal RNA [K01981]
* 141311406: 5S ribosomal RNA [K01981]
* 141311407: 5S ribosomal RNA [K01981]
* 141311408: 5S ribosomal RNA [K01981]
* 141311409: 5S ribosomal RNA [K01981]
* 141311410: 5S ribosomal RNA [K01981]
* 141311411: 5S ribosomal RNA [K01981]
* 141311412: 5S ribosomal RNA [K01981]
* 141311413: 5S ribosomal RNA [K01981]
* 141311414: 5S ribosomal RNA [K01981]
* 141311415: 5S ribosomal RNA [K01981]
* 141311416: 5S ribosomal RNA [K01981]
* 141311417: 5S ribosomal RNA [K01981]
* 141311418: 5S ribosomal RNA [K01981]
* 141311419: 5S ribosomal RNA [K01981]
* 141311420: 5S ribosomal RNA [K01981]
* 141311422: 5S ribosomal RNA [K01981]
* 141311423: 5S ribosomal RNA [K01981]
* 141311424: 5S ribosomal RNA [K01981]
* 141311425: 5S ribosomal RNA [K01981]
* 141311426: 5S ribosomal RNA [K01981]
* 141311427: 5S ribosomal RNA [K01981]
* 141311428: 5S ribosomal RNA [K01981]
* 141311429: 5S ribosomal RNA [K01981]
* 141311430: 5S ribosomal RNA [K01981]
* 141311431: 5S ribosomal RNA [K01981]
* 141311432: 5S ribosomal RNA [K01981]
* 141311433: 5S ribosomal RNA [K01981]
* 141311434: 5S ribosomal RNA [K01981]
* 141311435: 5S ribosomal RNA [K01981]
* 141311436: 5S ribosomal RNA [K01981]
* 141311437: 5S ribosomal RNA [K01981]
* 141311438: 5S ribosomal RNA [K01981]
* 141311439: 5S ribosomal RNA [K01981]
* 141311440: 5S ribosomal RNA [K01981]
* 141311441: 5S ribosomal RNA [K01981]
* 141311442: 5S ribosomal RNA [K01981]
* 141311443: 5S ribosomal RNA [K01981]
* 141311444: 5S ribosomal RNA [K01981]
* 141311445: 5S ribosomal RNA [K01981]
* 141311446: 5S ribosomal RNA [K01981]
* 141311447: 5S ribosomal RNA [K01981]
* 141311448: 5S ribosomal RNA [K01981]
* 141311449: 5S ribosomal RNA [K01981]
* 141311450: 5S ribosomal RNA [K01981]
* 141311451: 5S ribosomal RNA [K01981]
* 141311452: 5S ribosomal RNA [K01981]
* 141311453: 5S ribosomal RNA [K01981]
* 141311454: 5S ribosomal RNA [K01981]
* 141311455: 5S ribosomal RNA [K01981]
* 141311456: 5S ribosomal RNA [K01981]
* 141311457: 5S ribosomal RNA [K01981]
* 141311458: 5S ribosomal RNA [K01981]
* 141311459: 5S ribosomal RNA [K01981]
* 141311460: 5S ribosomal RNA [K01981]
* 141311461: 5S ribosomal RNA [K01981]
* 141311462: 5S ribosomal RNA [K01981]
* 141311463: 5S ribosomal RNA [K01981]
* 141311464: 5S ribosomal RNA [K01981]
* 141311465: 5S ribosomal RNA [K01981]
* 141311466: 5S ribosomal RNA [K01981]
* 141311467: 5S ribosomal RNA [K01981]
* 141311468: 5S ribosomal RNA [K01981]
* 141311469: 5S ribosomal RNA [K01981]
* 141311470: 5S ribosomal RNA [K01981]
* 141311471: 5S ribosomal RNA [K01981]
* 141311472: 5S ribosomal RNA [K01981]
* 141311473: 5S ribosomal RNA [K01981]
* 141311474: 5S ribosomal RNA [K01981]
* 141311475: 5S ribosomal RNA [K01981]
* 141311476: 5S ribosomal RNA [K01981]
* 141311477: 5S ribosomal RNA [K01981]
* 141311478: 5S ribosomal RNA [K01981]
* 141311479: 5S ribosomal RNA [K01981]
* 141311480: 5S ribosomal RNA [K01981]
* 141311481: 5S ribosomal RNA [K01981]
* 141311482: 5S ribosomal RNA [K01981]
* 141311483: 5S ribosomal RNA [K01981]
* 141311484: 5S ribosomal RNA [K01981]
* 141311485: 5S ribosomal RNA [K01981]
* 141311486: 5S ribosomal RNA [K01981]
* 141311487: 5S ribosomal RNA [K01981]
* 141311488: 5S ribosomal RNA [K01981]
* 141311489: 5S ribosomal RNA [K01981]
* 141311490: 5S ribosomal RNA [K01981]
* 141311491: 5S ribosomal RNA [K01981]
* 141311492: 5S ribosomal RNA [K01981]
* 141311493: 5S ribosomal RNA [K01981]
* 141311494: 5S ribosomal RNA [K01981]
* 141311495: 5S ribosomal RNA [K01981]
* 141311496: 5S ribosomal RNA [K01981]
* 141311497: 5S ribosomal RNA [K01981]
* 141311498: 5S ribosomal RNA [K01981]
* 141311499: 5S ribosomal RNA [K01981]
* 141311500: 5S ribosomal RNA [K01981]
* 141311501: 5S ribosomal RNA [K01981]
* 141311502: 5S ribosomal RNA [K01981]
* 141311503: 5S ribosomal RNA [K01981]
* 141311504: 5S ribosomal RNA [K01981]
* 141311505: 5S ribosomal RNA [K01981]
* 141311506: 5S ribosomal RNA [K01981]
* 141311507: 5S ribosomal RNA [K01981]
* 141311508: 5S ribosomal RNA [K01981]
* 141311509: 5S ribosomal RNA [K01981]
* 141311510: 5S ribosomal RNA [K01981]
* 141311511: 5S ribosomal RNA [K01981]
* 141311512: 5S ribosomal RNA [K01981]
* 141311513: 5S ribosomal RNA [K01981]
* 141311514: 5S ribosomal RNA [K01981]
* 141311515: 5S ribosomal RNA [K01981]
* 141311516: 5S ribosomal RNA [K01981]
* 141311517: 5S ribosomal RNA [K01981]
* 141311518: 5S ribosomal RNA [K01981]
* 141311519: 5S ribosomal RNA [K01981]
* 141311520: 5S ribosomal RNA [K01981]
* 141311521: 5S ribosomal RNA [K01981]
* 141311522: 5S ribosomal RNA [K01981]
* 141311523: 5S ribosomal RNA [K01981]
* 141311524: 5S ribosomal RNA [K01981]
* 141311525: 5S ribosomal RNA [K01981]
* 141311526: 5S ribosomal RNA [K01981]
* 141311527: 5S ribosomal RNA [K01981]
* 141311528: 5S ribosomal RNA [K01981]
* 141311529: 5S ribosomal RNA [K01981]
* 141311530: 5S ribosomal RNA [K01981]
* 141311531: 5S ribosomal RNA [K01981]
* 141311532: 5S ribosomal RNA [K01981]
* 141311533: 5S ribosomal RNA [K01981]
* 141311534: 5S ribosomal RNA [K01981]
* 141311535: 5S ribosomal RNA [K01981]
* 141311536: 5S ribosomal RNA [K01981]
* 141311537: 5S ribosomal RNA [K01981]
* 141311538: 5S ribosomal RNA [K01981]
* 141311539: 5S ribosomal RNA [K01981]
* 141311540: 5S ribosomal RNA [K01981]
* 141311541: 5S ribosomal RNA [K01981]
* 141311542: 5S ribosomal RNA [K01981]
* 141311543: 5S ribosomal RNA [K01981]
* 141311544: 5S ribosomal RNA [K01981]
* 141311545: 5S ribosomal RNA [K01981]
* 141311546: 5S ribosomal RNA [K01981]
* 141311547: 5S ribosomal RNA [K01981]
* 141311548: 5S ribosomal RNA [K01981]
* 141311549: 5S ribosomal RNA [K01981]
* 141311550: 5S ribosomal RNA [K01981]
* 141311551: 5S ribosomal RNA [K01981]
* 141311552: 5S ribosomal RNA [K01981]
* 141311553: 5S ribosomal RNA [K01981]
* 141311554: 5S ribosomal RNA [K01981]
* 141311555: 5S ribosomal RNA [K01981]
* 141311556: 5S ribosomal RNA [K01981]
* 141311557: 5S ribosomal RNA [K01981]
* 141311558: 5S ribosomal RNA [K01981]
* 141311559: 5S ribosomal RNA [K01981]
* 141311560: 5S ribosomal RNA [K01981]
* 141311561: 5S ribosomal RNA [K01981]
* 141311562: 5S ribosomal RNA [K01981]
* 141311563: 5S ribosomal RNA [K01981]
* 141311564: 5S ribosomal RNA [K01981]
* 141311565: 5S ribosomal RNA [K01981]
* 141311566: 5S ribosomal RNA [K01981]
* 141311567: 5S ribosomal RNA [K01981]
* 141311568: 5S ribosomal RNA [K01981]
* 141311569: 5S ribosomal RNA [K01981]
* 141311570: 5S ribosomal RNA [K01981]
* 141311571: 5S ribosomal RNA [K01981]
* 141311572: 5S ribosomal RNA [K01981]
* 141311573: 5S ribosomal RNA [K01981]
* 141311574: 5S ribosomal RNA [K01981]
* 141311575: 5S ribosomal RNA [K01981]
* 141311576: 5S ribosomal RNA [K01981]
* 141311577: 5S ribosomal RNA [K01981]
* 141311578: 5S ribosomal RNA [K01981]
* 141311579: 5S ribosomal RNA [K01981]
* 141311580: 5S ribosomal RNA [K01981]
* 141311581: 5S ribosomal RNA [K01981]
* 141311582: 5S ribosomal RNA [K01981]
* 141311583: 5S ribosomal RNA [K01981]
* 141311584: 5S ribosomal RNA [K01981]
* 141311585: 5S ribosomal RNA [K01981]
* 141311586: 5S ribosomal RNA [K01981]
* 141311587: 5S ribosomal RNA [K01981]
* 141311588: 5S ribosomal RNA [K01981]
* 141311589: 5S ribosomal RNA [K01981]
* 141311590: 5S ribosomal RNA [K01981]
* 141311591: 5S ribosomal RNA [K01981]
* 141311592: 5S ribosomal RNA [K01981]
* 141311593: 5S ribosomal RNA [K01981]
* 141311594: 5S ribosomal RNA [K01981]
* 141311595: 5S ribosomal RNA [K01981]
* 141311596: 5S ribosomal RNA [K01981]
* 141311597: 5S ribosomal RNA [K01981]
* 141311598: 5S ribosomal RNA [K01981]
* 141311599: 5S ribosomal RNA [K01981]
* 141311600: 5S ribosomal RNA [K01981]
* 141311601: 5S ribosomal RNA [K01981]
* 141311602: 5S ribosomal RNA [K01981]
* 141311603: 5S ribosomal RNA [K01981]
* 141311604: 5S ribosomal RNA [K01981]
* 141311605: 5S ribosomal RNA [K01981]
* 141311606: 5S ribosomal RNA [K01981]
* 141311607: 5S ribosomal RNA [K01981]
* 141311608: 5S ribosomal RNA [K01981]
* 141311609: 5S ribosomal RNA [K01981]
* 141311610: 5S ribosomal RNA [K01981]
* 141311611: 5S ribosomal RNA [K01981]
* 141311612: 5S ribosomal RNA [K01981]
* 141311613: 5S ribosomal RNA [K01981]
* 141311614: 5S ribosomal RNA [K01981]
* 141311615: 5S ribosomal RNA [K01981]
* 141311616: 5S ribosomal RNA [K01981]
* 141311617: 5S ribosomal RNA [K01981]
* 141311618: 5S ribosomal RNA [K01981]
* 141311619: 5S ribosomal RNA [K01981]
* 141311620: 5S ribosomal RNA [K01981]
* 141311621: 5S ribosomal RNA [K01981]
* 141311622: 5S ribosomal RNA [K01981]
* 141311623: 5S ribosomal RNA [K01981]
* 141311624: 5S ribosomal RNA [K01981]
* 141311625: 5S ribosomal RNA [K01981]
* 141311626: 5S ribosomal RNA [K01981]
* 141311627: 5S ribosomal RNA [K01981]
* 141311628: 5S ribosomal RNA [K01981]
* 141311629: 5S ribosomal RNA [K01981]
* 141311630: 5S ribosomal RNA [K01981]
* 141311631: 5S ribosomal RNA [K01981]
* 141311632: 5S ribosomal RNA [K01981]
* 141311633: 5S ribosomal RNA [K01981]
* 141311634: 5S ribosomal RNA [K01981]
* 141311635: 5S ribosomal RNA [K01981]
* 141311636: 5S ribosomal RNA [K01981]
* 141311637: 5S ribosomal RNA [K01981]
* 141311638: 5S ribosomal RNA [K01981]
* 141311639: 5S ribosomal RNA [K01981]
* 141311640: 5S ribosomal RNA [K01981]
* 141311641: 5S ribosomal RNA [K01981]
* 141311642: 5S ribosomal RNA [K01981]
* 141311643: 5S ribosomal RNA [K01981]
* 141311644: 5S ribosomal RNA [K01981]
* 141311645: 5S ribosomal RNA [K01981]
* 141311646: 5S ribosomal RNA [K01981]
* 141311647: 5S ribosomal RNA [K01981]
* 141311648: 5S ribosomal RNA [K01981]
* 141311649: 5S ribosomal RNA [K01981]
* 141311650: 5S ribosomal RNA [K01981]
* 141311651: 5S ribosomal RNA [K01981]
* 141311652: 5S ribosomal RNA [K01981]
* 141311653: 5S ribosomal RNA [K01981]
* 141311654: 5S ribosomal RNA [K01981]
* 141311655: 5S ribosomal RNA [K01981]
* 141311656: 5S ribosomal RNA [K01981]
* 141311657: 5S ribosomal RNA [K01981]
* 141311658: 5S ribosomal RNA [K01981]
* 141311659: 5S ribosomal RNA [K01981]
* 141311660: 5S ribosomal RNA [K01981]
* 141311661: 5S ribosomal RNA [K01981]
* 141311662: 5S ribosomal RNA [K01981]
* 141311663: 5S ribosomal RNA [K01981]
* 141311664: 5S ribosomal RNA [K01981]
* 141311665: 5S ribosomal RNA [K01981]
* 141311666: 5S ribosomal RNA [K01981]
* 141311667: 5S ribosomal RNA [K01981]
* 141311668: 5S ribosomal RNA [K01981]
* 141311669: 5S ribosomal RNA [K01981]
* 141311670: 5S ribosomal RNA [K01981]
* 141311671: 5S ribosomal RNA [K01981]
* 141311672: 5S ribosomal RNA [K01981]
* 141311673: 5S ribosomal RNA [K01981]
* 141311674: 5S ribosomal RNA [K01981]
* 141311675: 5S ribosomal RNA [K01981]
* 141311676: 5S ribosomal RNA [K01981]
* 141311677: 5S ribosomal RNA [K01981]
* 141311678: 5S ribosomal RNA [K01981]
* 141311679: 5S ribosomal RNA [K01981]
* 141311680: 5S ribosomal RNA [K01981]
* 141311681: 5S ribosomal RNA [K01981]
* 141311682: 5S ribosomal RNA [K01981]
* 141311683: 5S ribosomal RNA [K01981]
* 141311684: 5S ribosomal RNA [K01981]
* 141311685: 5S ribosomal RNA [K01981]
* 141311686: 5S ribosomal RNA [K01981]
* 141311687: 5S ribosomal RNA [K01981]
* 141311688: 5S ribosomal RNA [K01981]
* 141311689: 5S ribosomal RNA [K01981]
* 141311690: 5S ribosomal RNA [K01981]
* 141311691: 5S ribosomal RNA [K01981]
* 141311692: 5S ribosomal RNA [K01981]
* 141311693: 5S ribosomal RNA [K01981]
* 141311694: 5S ribosomal RNA [K01981]
* 141311695: 5S ribosomal RNA [K01981]
* 141311696: 5S ribosomal RNA [K01981]
* 141311697: 5S ribosomal RNA [K01981]
* 141311698: 5S ribosomal RNA [K01981]
* 141311699: 5S ribosomal RNA [K01981]
* 141311700: 5S ribosomal RNA [K01981]
* 141311701: 5S ribosomal RNA [K01981]
* 141311702: 5S ribosomal RNA [K01981]
* 141311703: 5S ribosomal RNA [K01981]
* 141311704: 5S ribosomal RNA [K01981]
* 141311708: 5S ribosomal RNA [K01981]
* 141311719: 5S ribosomal RNA [K01981]
* 141311730: 5S ribosomal RNA [K01981]
* 141311741: 5S ribosomal RNA [K01981]
* 141311753: 5S ribosomal RNA [K01981]
* 141311764: 5S ribosomal RNA [K01981]
* 141311775: 5S ribosomal RNA [K01981]
* 141311786: 5S ribosomal RNA [K01981]
* 141311797: 5S ribosomal RNA [K01981]
* 141311808: 5S ribosomal RNA [K01981]
* 141311819: 5S ribosomal RNA [K01981]
* 141311830: 5S ribosomal RNA [K01981]
* 141311841: 5S ribosomal RNA [K01981]
* 141311852: 5S ribosomal RNA [K01981]
* 141311863: 5S ribosomal RNA [K01981]
* 141311874: 5S ribosomal RNA [K01981]
* 141311885: 5S ribosomal RNA [K01981]
* 141311896: 5S ribosomal RNA [K01981]
* 141311907: 5S ribosomal RNA [K01981]
* 141311919: 5S ribosomal RNA [K01981]
* 141311930: 5S ribosomal RNA [K01981]
* 141311952: 5S ribosomal RNA [K01981]
* 141311963: 5S ribosomal RNA [K01981]
* 141311974: 5S ribosomal RNA [K01981]
* 141311985: 5S ribosomal RNA [K01981]
* 141311996: 5S ribosomal RNA [K01981]
* 141312007: 5S ribosomal RNA [K01981]
* 141312018: 5S ribosomal RNA [K01981]
* 141312029: 5S ribosomal RNA [K01981]
* 141312040: 5S ribosomal RNA [K01981]
* 141312051: 5S ribosomal RNA [K01981]
* 141312062: 5S ribosomal RNA [K01981]
* 141312073: 5S ribosomal RNA [K01981]
* 141312085: 5S ribosomal RNA [K01981]
* 141312096: 5S ribosomal RNA [K01981]
* 141312107: 5S ribosomal RNA [K01981]
* 141312118: 5S ribosomal RNA [K01981]
* 141312129: 5S ribosomal RNA [K01981]
* 141312140: 5S ribosomal RNA [K01981]
* 141312151: 5S ribosomal RNA [K01981]
* 141312162: 5S ribosomal RNA [K01981]
* 141312173: 5S ribosomal RNA [K01981]
* 141312184: 5S ribosomal RNA [K01981]
* 141312195: 5S ribosomal RNA [K01981]
* 141312206: 5S ribosomal RNA [K01981]
* 141312217: 5S ribosomal RNA [K01981]
* 141312228: 5S ribosomal RNA [K01981]
* 141312239: 5S ribosomal RNA [K01981]
* 141312251: 5S ribosomal RNA [K01981]
* 141312262: 5S ribosomal RNA [K01981]
* 141312273: 5S ribosomal RNA [K01981]
* 141312284: 5S ribosomal RNA [K01981]
* 141312295: 5S ribosomal RNA [K01981]
* 141312306: 5S ribosomal RNA [K01981]
* 141312317: 5S ribosomal RNA [K01981]
* 141312328: 5S ribosomal RNA [K01981]
* 141312339: 5S ribosomal RNA [K01981]
* 141312350: 5S ribosomal RNA [K01981]
* 141312361: 5S ribosomal RNA [K01981]
* 141312372: 5S ribosomal RNA [K01981]
* 141312383: 5S ribosomal RNA [K01981]
* 141312394: 5S ribosomal RNA [K01981]
* 141312405: 5S ribosomal RNA [K01981]
* 141312417: 5S ribosomal RNA [K01981]
* 141312428: 5S ribosomal RNA [K01981]
* 141312439: 5S ribosomal RNA [K01981]
* 141312450: 5S ribosomal RNA [K01981]
* 141312461: 5S ribosomal RNA [K01981]
* 141312472: 5S ribosomal RNA [K01981]
* 141312483: 5S ribosomal RNA [K01981]
* 141312494: 5S ribosomal RNA [K01981]
* 141312505: 5S ribosomal RNA [K01981]
* 141312516: 5S ribosomal RNA [K01981]
* 141312527: 5S ribosomal RNA [K01981]
* 141312538: 5S ribosomal RNA [K01981]
* 141312549: 5S ribosomal RNA [K01981]
* 141312560: 5S ribosomal RNA [K01981]
* 141312571: 5S ribosomal RNA [K01981]
* 141312584: 5S ribosomal RNA [K01981]
* 141312595: 5S ribosomal RNA [K01981]
* 141312606: 5S ribosomal RNA [K01981]
* 141312617: 5S ribosomal RNA [K01981]
* 141312628: 5S ribosomal RNA [K01981]
* 141312639: 5S ribosomal RNA [K01981]
* 141312650: 5S ribosomal RNA [K01981]
* 141312661: 5S ribosomal RNA [K01981]
* 141312672: 5S ribosomal RNA [K01981]
* 141312748: 5S ribosomal RNA [K01981]
* 141312856: 5S ribosomal RNA [K01981]
* 141312879: 5S ribosomal RNA [K01981]
* 141312890: 5S ribosomal RNA [K01981]
* 141312901: 5S ribosomal RNA [K01981]
* 141312912: 5S ribosomal RNA [K01981]
* 141312923: 5S ribosomal RNA [K01981]
* 141312934: 5S ribosomal RNA [K01981]
* 141312945: 5S ribosomal RNA [K01981]
* 141312956: 5S ribosomal RNA [K01981]
* 141312967: 5S ribosomal RNA [K01981]
* 141312978: 5S ribosomal RNA [K01981]
* 141312989: 5S ribosomal RNA [K01981]
* 141313000: 5S ribosomal RNA [K01981]
* 141313011: 5S ribosomal RNA [K01981]
* 141313022: 5S ribosomal RNA [K01981]
* 141313033: 5S ribosomal RNA [K01981]
* 141313045: 5S ribosomal RNA [K01981]
* 141313056: 5S ribosomal RNA [K01981]
* 141313067: 5S ribosomal RNA [K01981]
* 141313078: 5S ribosomal RNA [K01981]
* 141313089: 5S ribosomal RNA [K01981]
* 141313100: 5S ribosomal RNA [K01981]
* 141313111: 5S ribosomal RNA [K01981]
* 141313122: 5S ribosomal RNA [K01981]
* 141313133: 5S ribosomal RNA [K01981]
* 141313144: 5S ribosomal RNA [K01981]
* 141313155: 5S ribosomal RNA [K01981]
* 141313166: 5S ribosomal RNA [K01981]
* 141313177: 5S ribosomal RNA [K01981]
* 141313188: 5S ribosomal RNA [K01981]
* 141313199: 5S ribosomal RNA [K01981]
* 141313211: 5S ribosomal RNA [K01981]
* 141313222: 5S ribosomal RNA [K01981]
* 141313233: 5S ribosomal RNA [K01981]
* 141313244: 5S ribosomal RNA [K01981]
* 141313255: 5S ribosomal RNA [K01981]
* 141313266: 5S ribosomal RNA [K01981]
* 141313277: 5S ribosomal RNA [K01981]
* 141313288: 5S ribosomal RNA [K01981]
* 141313299: 5S ribosomal RNA [K01981]
* 141313310: 5S ribosomal RNA [K01981]
* 141313321: 5S ribosomal RNA [K01981]
* 141313329: 5S ribosomal RNA [K01981]
* 141313335: 5S ribosomal RNA [K01981]
* 141313340: 5S ribosomal RNA [K01981]
* 141313344: 5S ribosomal RNA [K01981]
* 141313347: 5S ribosomal RNA [K01981]
* 141313355: 5S ribosomal RNA [K01981]
* 141313359: 5S ribosomal RNA [K01981]
* 141313367: 5S ribosomal RNA [K01981]
* 141313372: 5S ribosomal RNA [K01981]
* 141313378: 5S ribosomal RNA [K01981]
* 141313384: 5S ribosomal RNA [K01981]
* 141313389: 5S ribosomal RNA [K01981]
* 141313396: 5S ribosomal RNA [K01981]
* 141313400: 5S ribosomal RNA [K01981]
* 141313403: 5S ribosomal RNA [K01981]
* 141313409: 5S ribosomal RNA [K01981]
* 141313411: 5S ribosomal RNA [K01981]
* 141313421: 5S ribosomal RNA [K01981]
* 141313422: 5S ribosomal RNA [K01981]
* 141313433: 5S ribosomal RNA [K01981]
* 141313434: 5S ribosomal RNA [K01981]
* 141313444: 5S ribosomal RNA [K01981]
* 141313446: 5S ribosomal RNA [K01981]
* 141313455: 5S ribosomal RNA [K01981]
* 141313458: 5S ribosomal RNA [K01981]
* 141313466: 5S ribosomal RNA [K01981]
* 141313470: 5S ribosomal RNA [K01981]
* 141313477: 5S ribosomal RNA [K01981]
* 141313482: 5S ribosomal RNA [K01981]
* 141313488: 5S ribosomal RNA [K01981]
* 141313494: 5S ribosomal RNA [K01981]
* 141313499: 5S ribosomal RNA [K01981]
* 141313504: 5S ribosomal RNA [K01981]
* 141313505: 5S ribosomal RNA [K01981]
* 141313506: 5S ribosomal RNA [K01981]
* 141313507: 5S ribosomal RNA [K01981]
* 141313508: 5S ribosomal RNA [K01981]
* 141313509: 5S ribosomal RNA [K01981]
* 141313510: 5S ribosomal RNA [K01981]
* 141313511: 5S ribosomal RNA [K01981]
* 141313512: 5S ribosomal RNA [K01981]
* 141313513: 5S ribosomal RNA [K01981]
* 141313514: 5S ribosomal RNA [K01981]
* 141313515: 5S ribosomal RNA [K01981]
* 141313516: 5S ribosomal RNA [K01981]
* 141313517: 5S ribosomal RNA [K01981]
* 141313518: 5S ribosomal RNA [K01981]
* 141313519: 5S ribosomal RNA [K01981]
* 141313520: 5S ribosomal RNA [K01981]
* 141313521: 5S ribosomal RNA [K01981]
* 141313522: 5S ribosomal RNA [K01981]
* 141313523: 5S ribosomal RNA [K01981]
* 141313524: 5S ribosomal RNA [K01981]
* 141313525: 5S ribosomal RNA [K01981]
* 141313526: 5S ribosomal RNA [K01981]
* 141313527: 5S ribosomal RNA [K01981]
* 141313528: 5S ribosomal RNA [K01981]
* 141313529: 5S ribosomal RNA [K01981]
* 141313530: 5S ribosomal RNA [K01981]
* 141313531: 5S ribosomal RNA [K01981]
* 141313533: 5S ribosomal RNA [K01981]
* 141313534: 5S ribosomal RNA [K01981]
* 141313535: 5S ribosomal RNA [K01981]
* 141313536: 5S ribosomal RNA [K01981]
* 141313537: 5S ribosomal RNA [K01981]
* 141313538: 5S ribosomal RNA [K01981]
* 141313539: 5S ribosomal RNA [K01981]
* 141313540: 5S ribosomal RNA [K01981]
* 141313541: 5S ribosomal RNA [K01981]
* 141313542: 5S ribosomal RNA [K01981]
* 141313543: 5S ribosomal RNA [K01981]
* 141313544: 5S ribosomal RNA [K01981]
* 141313545: 5S ribosomal RNA [K01981]
* 141313546: 5S ribosomal RNA [K01981]
* 141313547: 5S ribosomal RNA [K01981]
* 141313548: 5S ribosomal RNA [K01981]
* 141313549: 5S ribosomal RNA [K01981]
* 141313550: 5S ribosomal RNA [K01981]
* 141313551: 5S ribosomal RNA [K01981]
* 141313552: 5S ribosomal RNA [K01981]
* 141313553: 5S ribosomal RNA [K01981]
* 141313554: 5S ribosomal RNA [K01981]
* 141313555: 5S ribosomal RNA [K01981]
* 141313556: 5S ribosomal RNA [K01981]
* 141313557: 5S ribosomal RNA [K01981]
* 141313558: 5S ribosomal RNA [K01981]
* 141313559: 5S ribosomal RNA [K01981]
* 141313560: 5S ribosomal RNA [K01981]
* 141313561: 5S ribosomal RNA [K01981]
* 141313562: 5S ribosomal RNA [K01981]
* 141313563: 5S ribosomal RNA [K01981]
* 141313564: 5S ribosomal RNA [K01981]
* 141313565: 5S ribosomal RNA [K01981]
* 141313566: 5S ribosomal RNA [K01981]
* 141313567: 5S ribosomal RNA [K01981]
* 141313568: 5S ribosomal RNA [K01981]
* 141313569: 5S ribosomal RNA [K01981]
* 141313570: 5S ribosomal RNA [K01981]
* 141313571: 5S ribosomal RNA [K01981]
* 141313572: 5S ribosomal RNA [K01981]
* 141313573: 5S ribosomal RNA [K01981]
* 141313574: 5S ribosomal RNA [K01981]
* 141313575: 5S ribosomal RNA [K01981]
* 141313576: 5S ribosomal RNA [K01981]
* 141313577: 5S ribosomal RNA [K01981]
* 141313578: 5S ribosomal RNA [K01981]
* 141313579: 5S ribosomal RNA [K01981]
* 141313580: 5S ribosomal RNA [K01981]
* 141313581: 5S ribosomal RNA [K01981]
* 141313582: 5S ribosomal RNA [K01981]
* 141313583: 5S ribosomal RNA [K01981]
* 141313584: 5S ribosomal RNA [K01981]
* 141313585: 5S ribosomal RNA [K01981]
* 141313586: 5S ribosomal RNA [K01981]
* 141313587: 5S ribosomal RNA [K01981]
* 141313588: 5S ribosomal RNA [K01981]
* 141313589: 5S ribosomal RNA [K01981]
* 141313590: 5S ribosomal RNA [K01981]
* 141313591: 5S ribosomal RNA [K01981]
* 141313592: 5S ribosomal RNA [K01981]
* 141313593: 5S ribosomal RNA [K01981]
* 141313594: 5S ribosomal RNA [K01981]
* 141313595: 5S ribosomal RNA [K01981]
* 141313596: 5S ribosomal RNA [K01981]
* 141313597: 5S ribosomal RNA [K01981]
* 141313598: 5S ribosomal RNA [K01981]
* 141313599: 5S ribosomal RNA [K01981]
* 141313600: 5S ribosomal RNA [K01981]
* 141313601: 5S ribosomal RNA [K01981]
* 141313602: 5S ribosomal RNA [K01981]
* 141313603: 5S ribosomal RNA [K01981]
* 141313604: 5S ribosomal RNA [K01981]
* 141313605: 5S ribosomal RNA [K01981]
* 141313606: 5S ribosomal RNA [K01981]
* 141313607: 5S ribosomal RNA [K01981]
* 141313608: 5S ribosomal RNA [K01981]
* 141313609: 5S ribosomal RNA [K01981]
* 141313610: 5S ribosomal RNA [K01981]
* 141313611: 5S ribosomal RNA [K01981]
* 141313612: 5S ribosomal RNA [K01981]
* 141313614: 5S ribosomal RNA [K01981]
* 141313616: 5S ribosomal RNA [K01981]
* 141313618: 5S ribosomal RNA [K01981]
* 141313619: 5S ribosomal RNA [K01981]
* 141313620: 5S ribosomal RNA [K01981]
* 141313621: 5S ribosomal RNA [K01981]
* 141313622: 5S ribosomal RNA [K01981]
* 141313623: 5S ribosomal RNA [K01981]
* 141313624: 5S ribosomal RNA [K01981]
* 141313625: 5S ribosomal RNA [K01981]
* 141313626: 5S ribosomal RNA [K01981]
* 141313627: 5S ribosomal RNA [K01981]
* 141313628: 5S ribosomal RNA [K01981]
* 141313630: 5S ribosomal RNA [K01981]
* 141313631: 5S ribosomal RNA [K01981]
* 141313632: 5S ribosomal RNA [K01981]
* 141313633: 5S ribosomal RNA [K01981]
* 141313634: 5S ribosomal RNA [K01981]
* 141313635: 5S ribosomal RNA [K01981]
* 141313636: 5S ribosomal RNA [K01981]

Name of this pathway: Ribosome - Garra rufa (doctor fish)
KEGG pathway grf03010
